Pyridoxine 5'-phosphate biosynthesis in Rasiella rasia

Class: Cofactor biosynthesis. Proteins placed by automatic annotation (unreviewed entries).

Sub-pathway: pyridoxine 5'-phosphate from D-erythrose 4-phosphate
Step 3 of 5: phosphoserine transaminase (EC 2.6.1.52). Genes: serC (G5B37_03080, A0A6G6GJ76)
  4-(phosphooxy)-L-threonine + 2-oxoglutarate = (R)-3-hydroxy-2-oxo-4-phosphooxybutanoate + L-glutamate [RHEA:16573]
  O-phospho-L-serine + 2-oxoglutarate = 3-phosphooxypyruvate + L-glutamate [RHEA:14329]
Step 5 of 5: pyridoxine 5'-phosphate synthase (EC 2.6.99.2). Genes: pdxJ (G5B37_11615, A0A6G6GNS6)
  3-amino-2-oxopropyl phosphate + 1-deoxy-D-xylulose 5-phosphate = pyridoxine 5'-phosphate + phosphate + 2 H2O + H(+) [RHEA:15265]
